Organism: Ananas comosus
Source: MapMan bin assignment (PLAZA 5.0)

Genes assigned to this bin (1):
- LOC109714878 (LYR motif-containing protein 4)

MapMan bin: Coenzyme metabolism > iron-sulfur cluster assembly machinery > mitochondrial ISC system > assembly phase > assembly factor (ISD11)
Identifier: 7.11.2.1.4
Parent bin: Coenzyme metabolism > iron-sulfur cluster assembly machinery > mitochondrial ISC system > assembly phase
